MapMan bin: Protein homeostasis > ubiquitin-proteasome system > ubiquitin-fold protein deconjugation > ubiquitin deconjugation > UCH deubiquitinase activities > deubiquitinase (UCH3)
Species: Chlamydomonas reinhardtii
Database: MapMan bin assignment (PLAZA 5.0)
Identifier: 19.2.3.1.3.2
Parent bin: Protein homeostasis > ubiquitin-proteasome system > ubiquitin-fold protein deconjugation > ubiquitin deconjugation > UCH deubiquitinase activities

Genes assigned to this bin (1):
- CHLRE_03g194250v5 (uncharacterized protein)
